One subsystem of EMBL GEMs Garciella nitratireducens DSM 15102, a genome-scale metabolic model of Garciella nitratireducens DSM 15102: 78 reactions and 9 genes.
The model file names no subsystems; reactions are grouped by the subsystem or pathway that their identifiers have in BiGG, VMH, KEGG or MetaCyc, so a group may be only a fragment of its pathway.

- 2-Acyl-sn-glycero-3-phosphoethanolamine (n-C12:0) + ATP + Dodecanoate (n-C12:0) -> AMP + Phosphatidylethanolamine (didodecanoyl, n-C12:0) + Diphosphate in the cytosol. 2-acyl-glycerophospho-ethanolamine acyltransferase (n-C12:0), no gene assigned.
- 2-Acyl-sn-glycero-3-phosphoethanolamine (n-C14:1) + ATP + Tetradecenoate (n-C14:1) -> AMP + Phosphatidylethanolamine (ditetradec-7-enoyl, n-C14:1) + Diphosphate in the cytosol. 2-acyl-glycerophospho-ethanolamine acyltransferase (n-C14:1), no gene assigned.
- 2-Acyl-sn-glycero-3-phosphoethanolamine (n-C16:0) + ATP + Hexadecanoate (n-C16:0) -> AMP + Phosphatidylethanolamine (dihexadecanoyl, n-C16:0) + Diphosphate in the cytosol. 2-acyl-glycerophospho-ethanolamine acyltransferase (n-C16:0) (EC 2.3.1.40), no gene assigned.
- Acetol + H+ + NADH -> (R)-Propane-1,2-diol + NAD+ in the cytosol. Aldose reductase (acetol), encoded by WP_087678165.1.
- 1,2-Diacyl-sn-glycerol (ditetradecanoyl, n-C14:0) + ATP -> ADP + H+ + 1,2-ditetradecanoyl-sn-glycerol 3-phosphate in the cytosol. Diacylglycerol kinase (n-C14:0), encoded by WP_087677486.1.
- CTP + H+ + 1,2-ditetradecanoyl-sn-glycerol 3-phosphate -> CDP-1,2-ditetradecanoylglycerol + Diphosphate in the cytosol. CDP-diacylglycerol synthetase (n-C14:0) (EC 2.7.7.41), encoded by WP_087677610.1 or WP_087677622.1.
- CDP-1,2-ditetradecanoylglycerol + Glycerol 3-phosphate -> CMP + H+ + Phosphatidylglycerophosphate (ditetradecanoyl, n-C14:0) in the cytosol. Phosphatidylglycerol synthase (n-C14:0), encoded by WP_087677895.1.
- H2O + Phosphatidylglycerophosphate (ditetradecanoyl, n-C14:0) -> Phosphatidylglycerol (ditetradecanoyl, n-C14:0) + Phosphate in the cytosol. Phosphatidylglycerol phosphate phosphatase (n-C14:0), no gene assigned.
- 1,2-Diacyl-sn-glycerol (dihexadecanoyl, n-C16:0) + ATP -> ADP + H+ + 1,2-dihexadecanoyl-sn-glycerol 3-phosphate in the cytosol. Diacylglycerol kinase (n-C16:0) (EC 2.7.1.107), encoded by WP_087677486.1.
- CTP + H+ + 1,2-dihexadecanoyl-sn-glycerol 3-phosphate -> CDP-1,2-dihexadecanoylglycerol + Diphosphate in the cytosol. CDP-diacylglycerol synthetase (n-C16:0) (EC 2.7.7.41), encoded by WP_087677610.1 or WP_087677622.1.
- CDP-1,2-dihexadecanoylglycerol + Glycerol 3-phosphate -> CMP + H+ + Phosphatidylglycerophosphate (dihexadecanoyl, n-C16:0) in the cytosol. Phosphatidylglycerol synthase (n-C16:0) (EC 2.7.8.5), encoded by WP_087677895.1.
- 1,2-Diacyl-sn-glycerol (dihexadec-9-enoyl, n-C16:1) + ATP -> ADP + H+ + 1,2-dihexadec-9-enoyl-sn-glycerol 3-phosphate in the cytosol. Diacylglycerol kinase (n-C16:1), encoded by WP_087677486.1.
- CTP + H+ + 1,2-dihexadec-9-enoyl-sn-glycerol 3-phosphate -> CDP-1,2-dihexadec-9-enoylglycerol + Diphosphate in the cytosol. CDP-diacylglycerol synthetase (n-C16:1) (EC 2.7.7.41), encoded by WP_087677610.1 or WP_087677622.1.
- CDP-1,2-dihexadec-9-enoylglycerol + Glycerol 3-phosphate -> CMP + H+ + Phosphatidylglycerophosphate (dihexadec-9-enoyl, n-C16:1) in the cytosol. Phosphatidylglycerol synthase (n-C16:1) (EC 2.7.8.5), encoded by WP_087677895.1.
- 1,2-Diacyl-sn-glycerol (dioctadecanoyl, n-C18:0) + ATP -> ADP + H+ + 1,2-dioctadecanoyl-sn-glycerol 3-phosphate in the cytosol. Diacylglycerol kinase (n-C18:0), encoded by WP_087677486.1.
- CTP + H+ + 1,2-dioctadecanoyl-sn-glycerol 3-phosphate -> CDP-1,2-dioctadecanoylglycerol + Diphosphate in the cytosol. CDP-diacylglycerol synthetase (n-C18:0) (EC 2.7.7.41), encoded by WP_087677610.1 or WP_087677622.1.
- CDP-1,2-dioctadecanoylglycerol + Glycerol 3-phosphate -> CMP + H+ + Phosphatidylglycerophosphate (dioctadecanoyl, n-C18:0) in the cytosol. Phosphatidylglycerol synthase (n-C18:0) (EC 2.7.8.5), encoded by WP_087677895.1.
- H2O + Phosphatidylglycerophosphate (dioctadecanoyl, n-C18:0) -> Phosphatidylglycerol (dioctadecanoyl, n-C18:0) + Phosphate in the cytosol. Phosphatidylglycerol phosphate phosphatase (n-C18:0) (EC 3.1.3.27), no gene assigned.
- 1,2-Diacyl-sn-glycerol (dioctadec-11-enoyl, n-C18:1) + ATP -> ADP + H+ + 1,2-dioctadec-11-enoyl-sn-glycerol 3-phosphate in the cytosol. Diacylglycerol kinase (n-C18:1), encoded by WP_087677486.1.
- CTP + H+ + 1,2-dioctadec-11-enoyl-sn-glycerol 3-phosphate -> CDP-1,2-dioctadec-11-enoylglycerol + Diphosphate in the cytosol. CDP-diacylglycerol synthetase (n-C18:1) (EC 2.7.7.41), encoded by WP_087677610.1 or WP_087677622.1.
- CDP-1,2-dioctadec-11-enoylglycerol + Glycerol 3-phosphate -> CMP + H+ + Phosphatidylglycerophosphate (dioctadec-11-enoyl, n-C18:1) in the cytosol. Phosphatidylglycerol synthase (n-C18:1) (EC 2.7.8.5), encoded by WP_087677895.1.
- H2O + Phosphatidylglycerophosphate (dioctadec-11-enoyl, n-C18:1) -> Phosphatidylglycerol (dioctadec-11-enoyl, n-C18:1) + Phosphate in the cytosol. Phosphatidylglycerol phosphate phosphatase (n-C18:1) (EC 3.1.3.27), no gene assigned.
- 2-hexadec-9-enoyl-sn-glycerol 3-phosphate + H2O -> Glycerol 3-phosphate + 2 H+ + Hexadecenoate (n-C16:1) in the cytosol. Lysophospholipase L2 (2-acylglycerophosphotidate, n-C16:1), no gene assigned.
- Dodecanoyl-ACP (n-C12:0ACP) + Glycerol 3-phosphate -> 1-dodecanoyl-sn-glycerol 3-phosphate + Acyl carrier protein in the cytosol. Glycerol-3-phosphate acyltransferase (C12:0) (EC 2.3.1.15), encoded by WP_087677653.1.
- 1-dodecanoyl-sn-glycerol 3-phosphate + Dodecanoyl-ACP (n-C12:0ACP) -> Acyl carrier protein + 1,2-didodecanoyl-sn-glycerol 3-phosphate in the cytosol. 1-tetradecanoyl-sn-glycerol 3-phosphate O-acyltransferase (n-C12:0) (EC 2.3.1.51), no gene assigned.
- CTP + H+ + 1,2-didodecanoyl-sn-glycerol 3-phosphate -> CDP-1,2-didodecanoylglycerol + Diphosphate in the cytosol. CDP-diacylglycerol synthetase (n-C12:0) (EC 2.7.7.41), encoded by WP_087677610.1 or WP_087677622.1.
- CDP-1,2-didodecanoylglycerol + Glycerol 3-phosphate -> CMP + H+ + Phosphatidylglycerophosphate (didodecanoyl, n-C12:0) in the cytosol. Phosphatidylglycerol synthase (n-C12:0) (EC 2.7.8.5), encoded by WP_087677895.1.
- Glycerol 3-phosphate + Myristoyl-ACP (n-C14:0ACP) -> 1-tetradecanoyl-sn-glycerol 3-phosphate + Acyl carrier protein in the cytosol. Glycerol-3-phosphate acyltransferase (C14:0) (EC 2.3.1.15), encoded by WP_087677653.1.
- 1-tetradecanoyl-sn-glycerol 3-phosphate + Myristoyl-ACP (n-C14:0ACP) -> Acyl carrier protein + 1,2-ditetradecanoyl-sn-glycerol 3-phosphate in the cytosol. 1-tetradecanoyl-sn-glycerol 3-phosphate O-acyltransferase (n-C14:0) (EC 2.3.1.51), no gene assigned.
- Glycerol 3-phosphate + Palmitoyl-ACP (n-C16:0ACP) -> 1-hexadecanoyl-sn-glycerol 3-phosphate + Acyl carrier protein in the cytosol. Glycerol-3-phosphate acyltransferase (C16:0) (EC 2.3.1.15), encoded by WP_087677653.1.
- 1-hexadecanoyl-sn-glycerol 3-phosphate + Palmitoyl-ACP (n-C16:0ACP) -> Acyl carrier protein + 1,2-dihexadecanoyl-sn-glycerol 3-phosphate in the cytosol. 1-hexadecanoyl-sn-glycerol 3-phosphate O-acyltransferase (n-C16:0) (EC 2.3.1.51), encoded by WP_087677578.1.
- Glycerol 3-phosphate + Cis-hexadec-9-enoyl-[acyl-carrier protein] (n-C16:1) -> 1-hexadec-9-enoyl-sn-glycerol 3-phosphate + Acyl carrier protein in the cytosol. Glycerol-3-phosphate acyltransferase (C16:1) (EC 2.3.1.15), encoded by WP_087677653.1.
- 1-hexadec-9-enoyl-sn-glycerol 3-phosphate + Cis-hexadec-9-enoyl-[acyl-carrier protein] (n-C16:1) -> Acyl carrier protein + 1,2-dihexadec-9-enoyl-sn-glycerol 3-phosphate in the cytosol. 1-hexadec-7-enoyl-sn-glycerol 3-phosphate O-acyltransferase (n-C16:1) (EC 2.3.1.51), encoded by WP_087677578.1.
- Glycerol 3-phosphate + Octadecanoyl-ACP (n-C18:0ACP) -> 1-octadecanoyl-sn-glycerol 3-phosphate + Acyl carrier protein in the cytosol. Glycerol-3-phosphate acyltransferase (C18:0) (EC 2.3.1.15), encoded by WP_087677653.1.
- 1-octadecanoyl-sn-glycerol 3-phosphate + Octadecanoyl-ACP (n-C18:0ACP) -> Acyl carrier protein + 1,2-dioctadecanoyl-sn-glycerol 3-phosphate in the cytosol. 1-octadecanoyl-sn-glycerol 3-phosphate O-acyltransferase (n-C18:0) (EC 2.3.1.51), encoded by WP_087677578.1.
- Glycerol 3-phosphate + Cis-octadec-11-enoyl-[acyl-carrier protein] (n-C18:1) -> 1-octadec-11-enoyl-sn-glycerol 3-phosphate + Acyl carrier protein in the cytosol. Glycerol-3-phosphate acyltransferase (C18:1) (EC 2.3.1.15), encoded by WP_087677653.1.
- 1-octadec-11-enoyl-sn-glycerol 3-phosphate + Cis-octadec-11-enoyl-[acyl-carrier protein] (n-C18:1) -> Acyl carrier protein + 1,2-dioctadec-11-enoyl-sn-glycerol 3-phosphate in the cytosol. 1-octadec-7-enoyl-sn-glycerol 3-phosphate O-acyltransferase (n-C18:1) (EC 2.3.1.51), encoded by WP_087677578.1.
- Glycerol 3-phosphate + NAD+ <-> Dihydroxyacetone phosphate + H+ + NADH in the cytosol. Glycerol-3-phosphate dehydrogenase (NAD) (EC 1.1.1.94), encoded by WP_087677692.1 or WP_087679188.1.
- 2-Acyl-sn-glycero-3-phosphoglycerol (n-C14:0) + H2O -> Glycerophosphoglycerol + H+ + Tetradecanoate (n-C14:0) in the cytosol. Lysophospholipase L2 (2-acylglycerophosphoglycerol, n-C14:0), no gene assigned.
- Glycerophosphoglycerol + H2O -> Glycerol + Glycerol 3-phosphate + H+ in the cytosol. Glycerophosphodiester phosphodiesterase (Glycerophosphoglycerol) (EC 3.1.4.46), no gene assigned.
- 2-Acyl-sn-glycero-3-phosphoethanolamine (n-C14:0) + ATP + Tetradecanoate (n-C14:0) -> AMP + Phosphatidylethanolamine (ditetradecanoyl, n-C14:0) + Diphosphate in the cytosol. 2-acyl-glycerophospho-ethanolamine acyltransferase (n-C14:0), no gene assigned.
- 2-Acyl-sn-glycero-3-phosphoglycerol (n-C18:0) + H2O -> Glycerophosphoglycerol + H+ + Octadecanoate (n-C18:0) in the cytosol. Lysophospholipase L2 (2-acylglycerophosphoglycerol, n-C18:0), no gene assigned.
- 2-Acyl-sn-glycero-3-phosphoethanolamine (n-C18:0) + ATP + Octadecanoate (n-C18:0) -> AMP + Phosphatidylethanolamine (dioctadecanoyl, n-C18:0) + Diphosphate in the cytosol. 2-acyl-glycerophospho-ethanolamine acyltransferase (n-C18:0) (EC 2.3.1.40), no gene assigned.
- 2-Acyl-sn-glycero-3-phosphoglycerol (n-C18:1) + H2O -> Glycerophosphoglycerol + H+ + Octadecenoate (n-C18:1) in the cytosol. Lysophospholipase L2 (2-acylglycerophosphoglycerol, n-C18:1), no gene assigned.
- 2-Acyl-sn-glycero-3-phosphoethanolamine (n-C18:1) + ATP + Octadecenoate (n-C18:1) -> AMP + Phosphatidylethanolamine (dioctadec-11-enoyl, n-C18:1) + Diphosphate in the cytosol. 2-acyl-glycerophospho-ethanolamine acyltransferase (n-C18:1), no gene assigned.
- H2O + 1,2-dihexadecanoyl-sn-glycerol 3-phosphate -> 1,2-Diacyl-sn-glycerol (dihexadecanoyl, n-C16:0) + Phosphate in the periplasm. Phosphatidate phosphatase (periplasmic, n-C16:0) (EC 3.1.3.4), no gene assigned.
- H2O + Phosphatidylglycerophosphate (didodecanoyl, n-C12:0) -> Phosphatidylglycerol (didodecanoyl, n-C12:0) + Phosphate in the periplasm. Phosphatidylglycerol phosphate phosphatase (periplasm, n-C14:0) (EC 3.1.3.27), no gene assigned.
- H2O + Phosphatidylglycerol (didodecanoyl, n-C12:0) -> 1-Acyl-sn-glycero-3-phosphoglycerol (n-C12:0) + Dodecanoate (n-C12:0) + H+ in the periplasm. Phospholipase A2 (phosphatidylglycerol, n-C12:0) (periplasm), no gene assigned.
- 1-Acyl-sn-glycero-3-phosphoglycerol (n-C12:0) + H2O -> Dodecanoate (n-C12:0) + Glycerophosphoglycerol + H+ in the periplasm. Lysophospholipase L1 (2-acylglycerophosphoglycerol, n-C12:0) (periplasm), no gene assigned.
- H2O + Phosphatidylglycerophosphate (ditetradecanoyl, n-C14:0) -> Phosphatidylglycerol (ditetradecanoyl, n-C14:0) + Phosphate in the periplasm. Phosphatidylglycerol phosphate phosphatase (periplasm, n-C14:0), no gene assigned.
- 2 Phosphatidylglycerol (ditetradecanoyl, n-C14:0) <-> Cardiolipin (tetratetradecanoyl, n-C14:0) + Glycerol in the periplasm. Cardiolipin synthase (periplasmic, n-C14:0), no gene assigned.
- Cardiolipin (tetratetradecanoyl, n-C14:0) + H2O -> H+ + 1,2-ditetradecanoyl-sn-glycerol 3-phosphate + Phosphatidylglycerol (ditetradecanoyl, n-C14:0) in the periplasm. Cardiolipin hydrolase (periplasm, n-C14:0), no gene assigned.
- H2O + 1,2-ditetradecanoyl-sn-glycerol 3-phosphate -> 1,2-Diacyl-sn-glycerol (ditetradecanoyl, n-C14:0) + Phosphate in the periplasm. Phosphatidate phosphatase (periplasmic, n-C14:0), no gene assigned.
- H2O + Phosphatidylglycerol (ditetradecanoyl, n-C14:0) -> 2-Acyl-sn-glycero-3-phosphoglycerol (n-C14:0) + H+ + Tetradecanoate (n-C14:0) in the periplasm. Phospholipase A1 (phosphatidylglycerol, n-C14:0) (periplasm), no gene assigned.
- 2 Phosphatidylglycerol (dihexadec-9-enoyl, n-C16:1) <-> Cardiolipin (tetrahexadec-9-enoyl, n-C16:1) + Glycerol in the periplasm. Cardiolipin synthase (periplasmic, n-C16:1), no gene assigned.
- Cardiolipin (tetrahexadec-9-enoyl, n-C16:1) + H2O -> H+ + 1,2-dihexadec-9-enoyl-sn-glycerol 3-phosphate + Phosphatidylglycerol (dihexadec-9-enoyl, n-C16:1) in the periplasm. Cardiolipin hydrolase (periplasm, n-C16:1), no gene assigned.
- H2O + 1,2-dihexadec-9-enoyl-sn-glycerol 3-phosphate -> 1,2-Diacyl-sn-glycerol (dihexadec-9-enoyl, n-C16:1) + Phosphate in the periplasm. Phosphatidate phosphatase (periplasmic, n-C16:1), no gene assigned.
- H2O + 1,2-dihexadec-9-enoyl-sn-glycerol 3-phosphate -> 2-hexadec-9-enoyl-sn-glycerol 3-phosphate + Hexadecenoate (n-C16:1) in the periplasm. Phospholipase A1 (phosphatidate, n-C16:1) (periplasm), no gene assigned.
- 2 Phosphatidylglycerol (dioctadecanoyl, n-C18:0) <-> Cardiolipin (tetraoctadecanoyl, n-C18:0) + Glycerol in the periplasm. Cardiolipin synthase (periplasmic, n-C18:0), no gene assigned.
- Cardiolipin (tetraoctadecanoyl, n-C18:0) + H2O -> H+ + 1,2-dioctadecanoyl-sn-glycerol 3-phosphate + Phosphatidylglycerol (dioctadecanoyl, n-C18:0) in the periplasm. Cardiolipin hydrolase (periplasm, n-C18:0), no gene assigned.
- H2O + 1,2-dioctadecanoyl-sn-glycerol 3-phosphate -> 1,2-Diacyl-sn-glycerol (dioctadecanoyl, n-C18:0) + Phosphate in the periplasm. Phosphatidate phosphatase (periplasmic, n-C18:0), no gene assigned.
- H2O + Phosphatidylglycerol (dioctadecanoyl, n-C18:0) -> 2-Acyl-sn-glycero-3-phosphoglycerol (n-C18:0) + H+ + Octadecanoate (n-C18:0) in the periplasm. Phospholipase A1 (phosphatidylglycerol, n-C18:0) (periplasm), no gene assigned.
- 2 Phosphatidylglycerol (dioctadec-11-enoyl, n-C18:1) <-> Cardiolipin (tetraoctadec-11-enoyl, n-C18:1) + Glycerol in the periplasm. Cardiolipin synthase (periplasmic, n-C18:1), no gene assigned.
- Cardiolipin (tetraoctadec-11-enoyl, n-C18:1) + H2O -> H+ + 1,2-dioctadec-11-enoyl-sn-glycerol 3-phosphate + Phosphatidylglycerol (dioctadec-11-enoyl, n-C18:1) in the periplasm. Cardiolipin hydrolase (periplasm, n-C18:1), no gene assigned.
- H2O + 1,2-dioctadec-11-enoyl-sn-glycerol 3-phosphate -> 1,2-Diacyl-sn-glycerol (dioctadec-11-enoyl, n-C18:1) + Phosphate in the periplasm. Phosphatidate phosphatase (periplasmic, n-C18:1), no gene assigned.
- H2O + Phosphatidylglycerol (dioctadec-11-enoyl, n-C18:1) -> 2-Acyl-sn-glycero-3-phosphoglycerol (n-C18:1) + H+ + Octadecenoate (n-C18:1) in the periplasm. Phospholipase A1 (phosphatidylglycerol, n-C18:1) (periplasm), no gene assigned.
- H2O + Phosphatidylglycerophosphate (dihexadecanoyl, n-C16:0) -> Phosphatidylglycerol (dihexadecanoyl, n-C16:0) + Phosphate in the periplasm. Phosphatidylglycerol phosphate phosphatase (periplasm, n-C16:0) (EC 3.1.3.27), no gene assigned.
- H2O + Phosphatidylglycerol (dihexadecanoyl, n-C16:0) -> 1-Acyl-sn-glycero-3-phosphoglycerol (n-C16:0) + H+ + Hexadecanoate (n-C16:0) in the periplasm. Phospholipase A2 (phosphatidylglycerol, n-C16:0) (periplasm), no gene assigned.
- 1-Acyl-sn-glycero-3-phosphoglycerol (n-C16:0) + H2O -> Glycerophosphoglycerol + H+ + Hexadecanoate (n-C16:0) in the periplasm. Lysophospholipase L1 (2-acylglycerophosphoglycerol, n-C16:0) (periplasm), no gene assigned.
- H2O + Phosphatidylglycerophosphate (dihexadec-9-enoyl, n-C16:1) -> Phosphatidylglycerol (dihexadec-9-enoyl, n-C16:1) + Phosphate in the periplasm. Phosphatidylglycerol phosphate phosphatase (periplasm, n-C16:1) (EC 3.1.3.27), no gene assigned.
- H2O + Phosphatidylglycerophosphate (dioctadecanoyl, n-C18:0) -> Phosphatidylglycerol (dioctadecanoyl, n-C18:0) + Phosphate in the periplasm. Phosphatidylglycerol phosphate phosphatase (periplasm, n-C18:0) (EC 3.1.3.27), no gene assigned.
- H2O + Phosphatidylglycerophosphate (dioctadec-11-enoyl, n-C18:1) -> Phosphatidylglycerol (dioctadec-11-enoyl, n-C18:1) + Phosphate in the periplasm. Phosphatidylglycerol phosphate phosphatase (periplasm, n-C18:1) (EC 3.1.3.27), no gene assigned.
- H2O + Phosphatidylethanolamine (didodecanoyl, n-C12:0) -> 2-Acyl-sn-glycero-3-phosphoethanolamine (n-C12:0) + Dodecanoate (n-C12:0) + H+ in the periplasm. Phospholipase A1 (phosphatidylethanolamine, n-C12:0) (periplasm), no gene assigned.
- H2O + Phosphatidylethanolamine (ditetradecanoyl, n-C14:0) -> 2-Acyl-sn-glycero-3-phosphoethanolamine (n-C14:0) + H+ + Tetradecanoate (n-C14:0) in the periplasm. Phospholipase A1 (phosphatidylethanolamine, n-C14:0) (periplasm), no gene assigned.
- H2O + Phosphatidylethanolamine (ditetradec-7-enoyl, n-C14:1) -> 2-Acyl-sn-glycero-3-phosphoethanolamine (n-C14:1) + H+ + Tetradecenoate (n-C14:1) in the periplasm. Phospholipase A1 (phosphatidylethanolamine, n-C14:1) (periplasm), no gene assigned.
- H2O + Phosphatidylethanolamine (dihexadecanoyl, n-C16:0) -> 2-Acyl-sn-glycero-3-phosphoethanolamine (n-C16:0) + H+ + Hexadecanoate (n-C16:0) in the periplasm. Phospholipase A1 (phosphatidylethanolamine, n-C16:0) (periplasm) (EC 3.1.1.32), no gene assigned.
- H2O + Phosphatidylethanolamine (dioctadecanoyl, n-C18:0) -> 2-Acyl-sn-glycero-3-phosphoethanolamine (n-C18:0) + H+ + Octadecanoate (n-C18:0) in the periplasm. Phospholipase A1 (phosphatidylethanolamine, n-C18:0) (periplasm) (EC 3.1.1.32), no gene assigned.
- H2O + Phosphatidylethanolamine (dioctadec-11-enoyl, n-C18:1) -> 2-Acyl-sn-glycero-3-phosphoethanolamine (n-C18:1) + H+ + Octadecenoate (n-C18:1) in the periplasm. Phospholipase A1 (phosphatidylethanolamine, n-C18:1) (periplasm), no gene assigned.

Genes: WP_087677578.1, WP_087678165.1, WP_087677486.1, WP_087677610.1, WP_087677622.1, WP_087677653.1, WP_087677692.1, WP_087679188.1, WP_087677895.1

Subsystem: Glycerophospholipid metabolism